O-Antigen nucleotide sugar biosynthesis - Leptodesmis sichuanensis
KEGG pathway lsc00541
Organism: Leptodesmis sichuanensis (Prokaryotes > Bacteria > Cyanobacteriota > Leptodesmis)
Genes are placed on KEGG's reference pathway by orthology. The organism may not use every step.
Class: Metabolism > Glycan biosynthesis and metabolism

The O-antigen is a repetitive glycan polymer with a repeat unit of two to six sugar residues, and comprises the outermost and immunogenic domain of the lipopolysaccharide (map00540). Most of the sugar residues are derived from nucleotide sugars and the genes for their biosynthesis seem to be well conserved among Gram-negative bacterial species. They include UDP-sugars synthesized from Glc-1P via UDP-Glc or from GlcNAc-1P via UDP-GlcNAc, GDP-sugars synthesized from Fru-6P via GDP-Man, and dTDP-sugars and CDP-sugars synthesized from Glc-1P via dTDP-Glc and CDP-Glc, respectively. CMP-sugars are also synthesized from UDP-GlcNAc. The O-antigen nucleotide sugar biosynthesis genes often form gene clusters with glycosyltransferase genes and other processing genes such as for translocation and polymerization.

## dTDP-L-Rha biosynthesis, Glc-1P => dTDP-L-Rha (module M00793, complete in this genome)
Step 1: D-Glucose 1-phosphate => dTDP-glucose. dTTP + D-Glucose 1-phosphate <=> Diphosphate + dTDP-glucose (R02328, EC 2.7.7.24). Catalysed by glucose-1-phosphate thymidylyltransferase: KIK02_06380.
Step 2: dTDP-glucose => dTDP-4-oxo-6-deoxy-D-glucose. dTDP-glucose <=> dTDP-4-oxo-6-deoxy-D-glucose + H2O (R06513, EC 4.2.1.46). Catalysed by dTDP-glucose 4,6-dehydratase: rfbB (KIK02_06370).
Step 3: dTDP-4-oxo-6-deoxy-D-glucose <=> dTDP-4-dehydro-beta-L-rhamnose (R06514, EC 5.1.3.13). Catalysed by dTDP-4-dehydrorhamnose 3,5-epimerase: rfbC (KIK02_06385), rfbC (KIK02_22855).
Step 4: dTDP-4-dehydro-beta-L-rhamnose => dTDP-L-rhamnose. dTDP-L-rhamnose + NADP+ <=> dTDP-4-dehydro-beta-L-rhamnose + NADPH + H+ (R02777, EC 1.1.1.133). Catalysed by dTDP-4-dehydrorhamnose reductase: KIK02_10730, rfbD (KIK02_21395).

## GDP-L-Fuc biosynthesis, GDP-Man => GDP-L-Fuc (module M01016, complete in this genome)
Step 1: GDP-mannose => GDP-4-dehydro-6-deoxy-D-mannose. GDP-mannose <=> GDP-4-dehydro-6-deoxy-D-mannose + H2O (R00888, EC 4.2.1.47). Catalysed by GDPmannose 4,6-dehydratase: KIK02_03235, gmd (KIK02_03255), gmd (KIK02_21545).
Step 2: GDP-4-dehydro-6-deoxy-D-mannose => GDP-L-fucose. GDP-L-fucose + NADP+ <=> GDP-4-dehydro-6-deoxy-D-mannose + NADPH + H+ (R05692, EC 1.1.1.271). Catalysed by GDP-L-fucose synthase: KIK02_21550.

## ADP-LDmanHep biosynthesis, sedoheptulose-7P => ADP-LDmanHep (module M00064, partly present)
Step 1: Sedoheptulose 7-phosphate => D-glycero-beta-D-manno-Heptose 7-phosphate. Reaction R05645. No gene is listed for this step.
Step 2: D-glycero-beta-D-manno-Heptose 7-phosphate => D-glycero-beta-D-manno-Heptose 1,7-bisphosphate. ATP + D-glycero-beta-D-manno-Heptose 7-phosphate <=> ADP + D-glycero-beta-D-manno-Heptose 1,7-bisphosphate (R05646, EC 2.7.1.167). Catalysed by D-glycero-beta-D-manno-heptose-7-phosphate kinase: KIK02_10565.
Step 3: D-glycero-beta-D-manno-Heptose 1,7-bisphosphate => D-glycero-beta-D-manno-Heptose 1-phosphate. D-glycero-beta-D-manno-Heptose 1,7-bisphosphate + H2O <=> D-glycero-beta-D-manno-Heptose 1-phosphate + Orthophosphate (R05647, EC 3.1.3.82). Catalysed by D-glycero-D-manno-heptose 1,7-bisphosphate phosphatase: KIK02_17760.
Step 4: D-glycero-beta-D-manno-Heptose 1-phosphate => ADP-D-glycero-beta-D-manno-heptose. ATP + D-glycero-beta-D-manno-Heptose 1-phosphate <=> Diphosphate + ADP-D-glycero-beta-D-manno-heptose (R05644, EC 2.7.7.70). Catalysed by D-glycero-beta-D-manno-heptose 1-phosphate adenylyltransferase: rfaE2 (KIK02_03780).
Step 5: ADP-D-glycero-beta-D-manno-heptose => ADP-L-glycero-beta-D-manno-heptose. Reaction R05176. No gene is listed for this step.

## Further reactions
* UDP-glucose => UDP-glucuronate. UDP-glucose + H2O + 2 NAD+ <=> UDP-glucuronate + 2 NADH + 2 H+ (R00286, EC 1.1.1.22). Catalysed by UDPglucose 6-dehydrogenase: KIK02_19600.
* D-Glucose 1-phosphate <=> CDP-glucose. CTP + D-Glucose 1-phosphate <=> Diphosphate + CDP-glucose (R00956, EC 2.7.7.33). Catalysed by glucose-1-phosphate cytidylyltransferase: rfbF (KIK02_22840).
* D-glycero-alpha-D-manno-Heptose 1,7-bisphosphate => D-glycero-alpha-D-manno-Heptose 1-phosphate. D-glycero-alpha-D-manno-Heptose 1,7-bisphosphate + H2O <=> D-glycero-alpha-D-manno-Heptose 1-phosphate + Orthophosphate (R09771, EC 3.1.3.83). Catalysed by D-glycero-D-manno-heptose 1,7-bisphosphate phosphatase: KIK02_17760.
* dTDP-4-oxo-6-deoxy-D-glucose => dTDP-4-amino-4,6-dideoxy-D-galactose. dTDP-4-amino-4,6-dideoxy-D-galactose + 2-Oxoglutarate <=> dTDP-4-oxo-6-deoxy-D-glucose + L-Glutamate (R04438, EC 2.6.1.59). Catalysed by dTDP-4-amino-4,6-dideoxygalactose transaminase: rffA (KIK02_14325).
* UDP-N-acetyl-alpha-D-glucosamine <=> UDP-N-acetyl-D-mannosamine (R00420, EC 5.1.3.14). Catalysed by UDP-N-acetylglucosamine 2-epimerase (non-hydrolysing): wecB (KIK02_11385).
* D-Mannose 1-phosphate <=> GDP-mannose. GTP + D-Mannose 1-phosphate <=> Diphosphate + GDP-mannose (R00885, EC 2.7.7.13). Catalysed by mannose-1-phosphate guanylyltransferase: KIK02_22780; mannose-1-phosphate guanylyltransferase / phosphomannomutase: KIK02_09405.
* N-Acetyl-alpha-D-glucosamine 1-phosphate => UDP-N-acetyl-alpha-D-glucosamine. UTP + N-Acetyl-alpha-D-glucosamine 1-phosphate <=> Diphosphate + UDP-N-acetyl-alpha-D-glucosamine (R00416, EC 2.7.7.23). Catalysed by bifunctional UDP-N-acetylglucosamine pyrophosphorylase / glucosamine-1-phosphate N-acetyltransferase: glmU (KIK02_13465).

## Compounds on the reference map, across all species
UDP-glucose; UDP-N-acetyl-alpha-D-glucosamine; UDP-alpha-D-galactose; D-Fructose 6-phosphate; GDP-mannose; D-Glucose 1-phosphate; CMP-N-acetylneuraminate; UDP-glucuronate; UDP-N-acetyl-D-galactosamine; N-Acetylneuraminate; D-Mannose 6-phosphate; GDP-L-fucose; CDP-glucose; UDP-D-galacturonate; D-Mannose 1-phosphate; N-Acetyl-D-mannosamine; dTDP-4-dehydro-beta-L-rhamnose; dTDP-glucose; UDP-N-acetyl-D-mannosamine; CDP-4-dehydro-6-deoxy-D-glucose; GDP-4-dehydro-6-deoxy-D-mannose; CDP-abequose; UDP-L-iduronate; GDP-6-deoxy-D-talose; GDP-6-deoxy-D-mannose; dTDP-6-deoxy-beta-L-talose; dTDP-L-rhamnose; CDP-3,6-dideoxy-D-glucose; CDP-3,6-dideoxy-D-mannose; UDP-alpha-D-galactofuranose; dTDP-4-amino-4,6-dideoxy-D-glucose; CDP-4-dehydro-3,6-dideoxy-D-glucose; dTDP-4-amino-4,6-dideoxy-D-galactose; N-Acetyl-alpha-D-glucosamine 1-phosphate; UDP-N-acetyl-2-amino-2-deoxy-D-glucuronate; UDP-2-acetamido-4-dehydro-2,6-dideoxyglucose; UDP-2-acetamido-4-amino-2,4,6-trideoxy-alpha-D-glucose; dTDP-4-acetamido-4,6-dideoxy-D-glucose; UDP-N-acetyl-D-mannosaminouronate; dTDP-D-fucose; dTDP-4-oxo-6-deoxy-D-glucose; dTDP-3-oxo-6-deoxy-D-glucose; dTDP-3-amino-3,6-dideoxy-D-glucose; UDP-N-acetyl-D-galactosaminuronic acid; CDP-4-dehydro-3,6-dideoxy-D-glucose epimer; CDP-ascarylose; UDP-2,3-diacetamido-2,3-dideoxy-alpha-D-glucuronate; UDP-2,3-diacetamido-2,3-dideoxy-alpha-D-mannuronate; UDP-2-acetamido-2,6-dideoxy-beta-L-arabino-hexos-4-ulose; dTDP-3-amino-3,6-dideoxy-alpha-D-galactopyranose; dTDP-3-dehydro-6-deoxy-alpha-D-galactopyranose; UDP-4-amino-4,6-dideoxy-N-acetyl-beta-L-altrosamine; UDP-2,4-bis(acetamido)-2,4,6-trideoxy-beta-L-altropyranose; 2,4-Bis(acetamido)-2,4,6-trideoxy-beta-L-altropyranose; Pseudaminic acid; CMP-pseudaminic acid; dTDP-3-acetamido-3,6-dideoxy-alpha-D-galactopyranose; UDP-2-acetamido-3-amino-2,3-dideoxy-alpha-D-glucuronate; UDP-2-acetamido-2-deoxy-alpha-D-ribo-hex-3-uluronate; dTDP-4-acetamido-4,6-dideoxy-alpha-D-galactose; GDP-4-dehydro-3,6-dideoxy-alpha-D-mannose; GDP-beta-L-colitose; GDP-4-amino-4,6-dideoxy-alpha-D-mannose; GDP-4-acetamido-4,6-dideoxy-alpha-D-mannose; dTDP-alpha-D-fucofuranose; UDP-2-acetamido-2,6-dideoxy-beta-L-talose; UDP-2-acetamido-2,6-dideoxy-beta-L-lyxo-4-hexulose; UDP-N-acetyl-beta-L-fucosamine; UDP-2-acetamido-2-deoxy-alpha-D-galacturonamide; UDP-2,3-dideoxy-2-acetamido-3-acetamidino-alpha-D-mannuronic acid; UDP-2-acetamido-4-(D-alanylamino)-2,4,6-trideoxy-alpha-D-glucopyranose; UDP-2-acetamido-4-(D-alanylamino)-2,4,6-trideoxy-alpha-D-mannopyranose; 2-Acetamido-4-(D-alanylamino)-2,4,6-trideoxy-D-mannopyranose; 5-N-Acetyl-7-N-(D-alanyl)-legionaminic acid; CMP-5-N-acetyl-7-N-(D-alanyl)-legionaminic acid; UDP-2,4-diacetamido-2,4,6-trideoxy-beta-L-idose; UDP-2,4-diacetamido-2,4,6-trideoxy-beta-L-gulose; 2,4-Diacetamido-2,4,6-trideoxy-beta-L-gulose; 5,7-Diacetamido-3,5,7,9-tetradeoxy-L-glycero-D-galacto-non-2-ulosonic acid; CMP-5,7-diacetamido-3,5,7,9-tetradeoxy-L-glycero-D-galacto-non-2-ulosonic acid; dTDP-3-acetamido-3,6-dideoxy-alpha-D-glucose; UDP-2-acetamido-2,6-dideoxy-beta-L-mannose; UDP-2-acetamido-2,6-dideoxy-beta-L-glucose; UDP-2-acetamido-2,6-dideoxy-alpha-D-galactose; UDP-2-acetamido-2,6-dideoxy-alpha-D-glucose; UDP-2,6-dideoxy-2-acetamidino-beta-L-galactose; UDP-4-amino-4,6-dideoxy-N-acetyl-beta-L-idosamine; GDP-N-formyl-alpha-D-perosamine; UDP-2-acetamido-4-amino-2,4,6-trideoxy-D-galactose; UDP-2-acetamido-2-deoxy-L-altruronic acid

## Modules complete in this genome
* dTDP-L-Rha biosynthesis, Glc-1P => dTDP-L-Rha (M00793)
* GDP-L-Fuc biosynthesis, GDP-Man => GDP-L-Fuc (M01016)

## Related pathways
* Amino sugar and nucleotide sugar metabolism
